MapMan bin: Lipid metabolism > fatty acid biosynthesis > acetyl-CoA generation > plastidial pyruvate dehydrogenase complex > dihydrolipoamide acetyltransferase component E2
Species: Dioscorea dumetorum
Database: MapMan bin assignment (PLAZA 5.0)
Identifier: 5.1.2.2.2
Parent bin: Lipid metabolism > fatty acid biosynthesis > acetyl-CoA generation > plastidial pyruvate dehydrogenase complex

Genes assigned to this bin (4):
DDU274G0262, DDU739G0437, DDU193G0001, DDU191G0009
